TRNA-queuosine biosynthesis in Flavobacterium franklandianum

Class: tRNA modification. Proteins placed by automatic annotation (unreviewed entries).

Member: tRNA-guanosine(34) preQ1 transglycosylase (EC 2.4.2.29). Genes: tgt (FNW17_10620, A0A553CK09)
  7-aminomethyl-7-carbaguanine + guanosine(34) in tRNA = 7-aminomethyl-7-carbaguanosine(34) in tRNA + guanine [RHEA:24104]
Member: S-adenosylmethionine:tRNA ribosyltransferase-isomerase (EC 2.4.99.17). Genes: queA (FNW17_09195, A0A553CL48)
  7-aminomethyl-7-carbaguanosine(34) in tRNA + S-adenosyl-L-methionine = epoxyqueuosine(34) in tRNA + adenine + L-methionine + 2 H(+) [RHEA:32155]
Member: epoxyqueuosine reductase (EC 1.17.99.6). Genes: queG (FNW17_02635, A0A553CQ56)
  epoxyqueuosine(34) in tRNA + AH2 = queuosine(34) in tRNA + A + H2O [RHEA:32159]
